A KEGG organism pathway
Organism: Cyphomyrmex costatus (Eukaryotes > Animals > Insects > Hymenoptera)
Genes are placed on KEGG's reference pathway by orthology. The organism may not use every step.
Only part of this genome's gene assignments is listed here.

## Reaction sequence 1 (genes listed for only part of it)
Step 1: 5-Phospho-alpha-D-ribose 1-diphosphate + L-Glutamine => 5-Phosphoribosylamine. 5-Phosphoribosylamine + Diphosphate + L-Glutamate <=> L-Glutamine + 5-Phospho-alpha-D-ribose 1-diphosphate + H2O (R01072, EC 2.4.2.14). Catalysed by amidophosphoribosyltransferase: 108773812.
Step 2: 5-Phosphoribosylamine => 5'-Phosphoribosylglycinamide. ATP + 5-Phosphoribosylamine + Glycine <=> ADP + Orthophosphate + 5'-Phosphoribosylglycinamide (R04144, EC 6.3.4.13). Catalysed by phosphoribosylamine--glycine ligase / phosphoribosylglycinamide formyltransferase / phosphoribosylformylglycinamidine cyclo-ligase: Gart (108776536).
Step 3: 5'-Phosphoribosylglycinamide => 5'-Phosphoribosyl-N-formylglycinamide. 10-Formyltetrahydrofolate + 5'-Phosphoribosylglycinamide <=> Tetrahydrofolate + 5'-Phosphoribosyl-N-formylglycinamide (R04325, EC 2.1.2.2). Catalysed by phosphoribosylamine--glycine ligase / phosphoribosylglycinamide formyltransferase / phosphoribosylformylglycinamidine cyclo-ligase: Gart.
Step 4: 5'-Phosphoribosyl-N-formylglycinamide => 2-(Formamido)-N1-(5'-phosphoribosyl)acetamidine. ATP + 5'-Phosphoribosyl-N-formylglycinamide + L-Glutamine + H2O <=> ADP + Orthophosphate + 2-(Formamido)-N1-(5'-phosphoribosyl)acetamidine + L-Glutamate (R04463, EC 6.3.5.3). Catalysed by phosphoribosylformylglycinamidine synthase: Pfas (108773898).
Step 5: 2-(Formamido)-N1-(5'-phosphoribosyl)acetamidine => Aminoimidazole ribotide. ATP + 2-(Formamido)-N1-(5'-phosphoribosyl)acetamidine <=> ADP + Orthophosphate + Aminoimidazole ribotide (R04208, EC 6.3.3.1). Catalysed by phosphoribosylamine--glycine ligase / phosphoribosylglycinamide formyltransferase / phosphoribosylformylglycinamidine cyclo-ligase: Gart.
Step 6: Aminoimidazole ribotide => 5-Carboxyamino-1-(5-phospho-D-ribosyl)imidazole. Reaction R07404.
Step 7: 5-Carboxyamino-1-(5-phospho-D-ribosyl)imidazole <=> 1-(5-Phospho-D-ribosyl)-5-amino-4-imidazolecarboxylate. Reaction R07405.
- Alternative to steps 6-7: Aminoimidazole ribotide <=> 1-(5-Phospho-D-ribosyl)-5-amino-4-imidazolecarboxylate. 1-(5-Phospho-D-ribosyl)-5-amino-4-imidazolecarboxylate <=> Aminoimidazole ribotide + CO2 (R04209, EC 4.1.1.21). Catalysed by phosphoribosylaminoimidazole carboxylase / phosphoribosylaminoimidazole-succinocarboxamide synthase: Paics (108773848).
Step 8: 1-(5-Phospho-D-ribosyl)-5-amino-4-imidazolecarboxylate <=> 1-(5'-Phosphoribosyl)-5-amino-4-(N-succinocarboxamide)-imidazole. ATP + 1-(5-Phospho-D-ribosyl)-5-amino-4-imidazolecarboxylate + L-Aspartate <=> ADP + Orthophosphate + 1-(5'-Phosphoribosyl)-5-amino-4-(N-succinocarboxamide)-imidazole (R04591, EC 6.3.2.6). Catalysed by phosphoribosylaminoimidazole carboxylase / phosphoribosylaminoimidazole-succinocarboxamide synthase: Paics.
Step 9: 1-(5'-Phosphoribosyl)-5-amino-4-(N-succinocarboxamide)-imidazole <=> 1-(5'-Phosphoribosyl)-5-amino-4-imidazolecarboxamide. 1-(5'-Phosphoribosyl)-5-amino-4-(N-succinocarboxamide)-imidazole <=> Fumarate + 1-(5'-Phosphoribosyl)-5-amino-4-imidazolecarboxamide (R04559, EC 4.3.2.2). Catalysed by adenylosuccinate lyase: Adsl (108779327).
Step 10: 1-(5'-Phosphoribosyl)-5-amino-4-imidazolecarboxamide => 1-(5'-Phosphoribosyl)-5-formamido-4-imidazolecarboxamide. 10-Formyltetrahydrofolate + 1-(5'-Phosphoribosyl)-5-amino-4-imidazolecarboxamide <=> Tetrahydrofolate + 1-(5'-Phosphoribosyl)-5-formamido-4-imidazolecarboxamide (R04560, EC 2.1.2.3). Catalysed by phosphoribosylaminoimidazolecarboxamide formyltransferase / IMP cyclohydrolase: 108776406.
Step 11: 1-(5'-Phosphoribosyl)-5-formamido-4-imidazolecarboxamide <=> IMP. IMP + H2O <=> 1-(5'-Phosphoribosyl)-5-formamido-4-imidazolecarboxamide (R01127, EC 3.5.4.10). Catalysed by phosphoribosylaminoimidazolecarboxamide formyltransferase / IMP cyclohydrolase: 108776406.

## Reaction sequence 2
Step 1: AMP => IMP. AMP + H2O <=> IMP + Ammonia (R00181, EC 3.5.4.6). Catalysed by AMP deaminase: AMPdeam (108772527).
Step 2: IMP => Inosine. IMP + H2O <=> Inosine + Orthophosphate (R01126, EC 3.1.3.5). Catalysed by 5'-nucleotidase: Nt5b (108780762); 5'-nucleotidase: 108776638.
Step 3: From the substrate of step 1: AMP => Adenosine. AMP + H2O <=> Adenosine + Orthophosphate (R00183, EC 3.1.3.5). Catalysed by 5'-nucleotidase: Nt5b; 5'-nucleotidase: 108776638.
Step 4: Adenosine => Inosine. Adenosine + H2O <=> Inosine + Ammonia (R01560, EC 3.5.4.4). Catalysed by adenosine deaminase CECR1: 108771668.
Step 5: Inosine <=> Hypoxanthine. Inosine + Orthophosphate <=> Hypoxanthine + alpha-D-Ribose 1-phosphate (R01863, EC 2.4.2.1). Catalysed by purine-nucleoside phosphorylase: 108772273.
Step 6: Hypoxanthine => Xanthine. Hypoxanthine + NAD+ + H2O <=> Xanthine + NADH + H+ (R01768, EC 1.17.1.4). Catalysed by xanthine dehydrogenase/oxidase: 108773237, 108773240, 108775815, 108775817, 108779633, 108779643, 108781156, 108783504. Alternatively: Hypoxanthine + Oxygen + H2O <=> Xanthine + Hydrogen peroxide (R01769, EC 1.17.3.2). Catalysed by xanthine dehydrogenase/oxidase: 108773237, 108773240, 108775815, 108775817, 108779633, 108779643, 108781156, 108783504.
Step 7: Xanthine => Urate. Xanthine + NAD+ + H2O <=> Urate + NADH + H+ (R02103, EC 1.17.1.4). Catalysed by xanthine dehydrogenase/oxidase: 108773237, 108773240, 108775815, 108775817, 108779633, 108779643, 108781156, 108783504. Alternatively: Xanthine + H2O + Oxygen <=> Urate + Hydrogen peroxide (R02107, EC 1.17.3.2). Catalysed by xanthine dehydrogenase/oxidase: 108773237, 108773240, 108775815, 108775817, 108779633, 108779643, 108781156, 108783504.

## Reaction sequence 3
Step 1: GMP => Guanosine. GMP + H2O <=> Guanosine + Orthophosphate (R01227, EC 3.1.3.5). Catalysed by 5'-nucleotidase: Nt5b; 5'-nucleotidase: 108776638.
Step 2: Guanosine <=> Guanine. Guanosine + Orthophosphate <=> Guanine + alpha-D-Ribose 1-phosphate (R02147, EC 2.4.2.1). Catalysed by purine-nucleoside phosphorylase: 108772273.
Step 3: Guanine => Xanthine. Guanine + H2O <=> Xanthine + Ammonia (R01676, EC 3.5.4.3). Catalysed by guanine deaminase: DhpD (108783351).
Step 4: Xanthine => Urate. Reaction R02103 (108773237, 108773240, 108775815, 108775817, 108779633, 108779643, 108781156, 108783504), as in step 7 of reaction sequence 2. Alternatively: Reaction R02107 (108773237, 108773240, 108775815, 108775817, 108779633, 108779643, 108781156, 108783504), as in step 7 of reaction sequence 2.

## Reaction sequence 4 (genes listed for only part of it)
Step 1: IMP => N6-(1,2-Dicarboxyethyl)-AMP. GTP + IMP + L-Aspartate <=> GDP + Orthophosphate + N6-(1,2-Dicarboxyethyl)-AMP (R01135, EC 6.3.4.4). Catalysed by adenylosuccinate synthase: Adss (108775430).
Step 2: N6-(1,2-Dicarboxyethyl)-AMP => AMP. N6-(1,2-Dicarboxyethyl)-AMP <=> Fumarate + AMP (R01083, EC 4.3.2.2). Catalysed by adenylosuccinate lyase: Adsl.
Step 3: AMP <=> ADP. ATP + AMP <=> 2 ADP (R00127, EC 2.7.4.3). Catalysed by adenylate kinase: Ak6 (108774757). Alternatively: Nucleoside triphosphate + AMP <=> NDP + ADP (R00333, EC 2.7.4.10). Catalysed by nucleoside-triphosphate--adenylate kinase: Ak3 (108771917).
Step 4: ADP <=> ATP. Reaction R00331.

## Reaction sequence 5 (genes listed for only part of it)
Step 1: Xanthine => Urate. Reaction R02103 (108773237, 108773240, 108775815, 108775817, 108779633, 108779643, 108781156, 108783504), as in step 7 of reaction sequence 2. Alternatively: Reaction R02107 (108773237, 108773240, 108775815, 108775817, 108779633, 108779643, 108781156, 108783504), as in step 7 of reaction sequence 2.
Step 2: Urate => 5-Hydroxyisourate. Urate + Oxygen + H2O <=> 5-Hydroxyisourate + Hydrogen peroxide (R02106, EC 1.7.3.3). Catalysed by urate oxidase: 108778150.
Step 3: 5-Hydroxyisourate => 5-Hydroxy-2-oxo-4-ureido-2,5-dihydro-1H-imidazole-5-carboxylate. 5-Hydroxyisourate + H2O <=> 5-Hydroxy-2-oxo-4-ureido-2,5-dihydro-1H-imidazole-5-carboxylate (R06601, EC 3.5.2.17). Catalysed by 5-hydroxyisourate hydrolase: 108782112.
Step 4: 5-Hydroxy-2-oxo-4-ureido-2,5-dihydro-1H-imidazole-5-carboxylate => (S)-Allantoin. Reaction R06604.
Step 5: (S)-Allantoin <=> Allantoate. (S)-Allantoin + H2O <=> Allantoate (R02425, EC 3.5.2.5). Catalysed by allantoinase: 108781461.
Step 6: Allantoate <=> Urea. Reaction R02422.

## Reaction sequence 6 (genes listed for only part of it)
Step 1: IMP => Xanthosine 5'-phosphate. IMP + NAD+ + H2O <=> Xanthosine 5'-phosphate + NADH + H+ (R01130, EC 1.1.1.205). Catalysed by IMP dehydrogenase: ras (108781985), 108781986.
Step 2: Xanthosine 5'-phosphate => GMP. ATP + Xanthosine 5'-phosphate + Ammonia <=> AMP + Diphosphate + GMP (R01230, EC 6.3.5.2). Catalysed by GMP synthase (glutamine-hydrolysing): bur (108772706). Alternatively: ATP + Xanthosine 5'-phosphate + L-Glutamine + H2O <=> AMP + Diphosphate + GMP + L-Glutamate (R01231, EC 6.3.5.2). Catalysed by GMP synthase (glutamine-hydrolysing): bur.
Step 3: GMP <=> GDP. ATP + GMP <=> ADP + GDP (R00332, EC 2.7.4.8). Catalysed by guanylate kinase: 108781968.
Step 4: GDP <=> GTP. Reaction R00330.

## Further reactions
- D-Ribose 5-phosphate => 5-Phospho-alpha-D-ribose 1-diphosphate. ATP + D-Ribose 5-phosphate <=> AMP + 5-Phospho-alpha-D-ribose 1-diphosphate (R01049, EC 2.7.6.1). Catalysed by ribose-phosphate pyrophosphokinase: Prps (108772917).
- 1-(5'-Phosphoribosyl)-5-amino-4-imidazolecarboxamide <=> 5-Amino-4-imidazolecarboxyamide. 1-(5'-Phosphoribosyl)-5-amino-4-imidazolecarboxamide + Diphosphate <=> 5-Amino-4-imidazolecarboxyamide + 5-Phospho-alpha-D-ribose 1-diphosphate (R04378, EC 2.4.2.7). Catalysed by adenine phosphoribosyltransferase: Aprt (108779108).
- Adenine <=> Deoxyadenosine. Deoxyadenosine + Orthophosphate <=> Adenine + 2-Deoxy-D-ribose 1-phosphate (R02557, EC 2.4.2.1). Catalysed by purine-nucleoside phosphorylase: 108772273.
- dAMP <=> dADP. ATP + dAMP <=> ADP + dADP (R01547, EC 2.7.4.3). Catalysed by adenylate kinase: Ak6.
- dAMP <=> Deoxyadenosine. dAMP + H2O <=> Deoxyadenosine + Orthophosphate (R02088, EC 3.1.3.5, 3.1.3.89). Catalysed by 5'-nucleotidase: Nt5b; 5'-deoxynucleotidase: 108780303; 5'-nucleotidase: 108776638.
- Deoxyadenosine => Deoxyinosine. Deoxyadenosine + H2O <=> Deoxyinosine + Ammonia (R02556, EC 3.5.4.4). Catalysed by adenosine deaminase CECR1: 108771668.
- Deoxyinosine <=> Hypoxanthine. Deoxyinosine + Orthophosphate <=> Hypoxanthine + 2-Deoxy-D-ribose 1-phosphate (R02748, EC 2.4.2.1). Catalysed by purine-nucleoside phosphorylase: 108772273.
- Adenine => 8-Hydroxyadenine. Adenine + NAD+ + H2O <=> 8-Hydroxyadenine + NADH + H+ (R12987, EC 1.17.1.4). Catalysed by xanthine dehydrogenase/oxidase: 108773237, 108773240, 108775815, 108775817, 108779633, 108779643, 108781156, 108783504.
- 8-Hydroxyadenine => 2,8-Dihydroxyadenine. 8-Hydroxyadenine + NAD+ + H2O <=> 2,8-Dihydroxyadenine + NADH + H+ (R12988, EC 1.17.1.4). Catalysed by xanthine dehydrogenase/oxidase: 108773237, 108773240, 108775815, 108775817, 108779633, 108779643, 108781156, 108783504.
- 8-Hydroxyadenine => 2,8-Dihydroxyadenine. 8-Hydroxyadenine + H2O + Oxygen <=> 2,8-Dihydroxyadenine + Hydrogen peroxide (R12990, EC 1.17.3.2). Catalysed by xanthine dehydrogenase/oxidase: 108773237, 108773240, 108775815, 108775817, 108779633, 108779643, 108781156, 108783504.
- Adenine => 8-Hydroxyadenine. Adenine + H2O + Oxygen <=> 8-Hydroxyadenine + Hydrogen peroxide (R12989, EC 1.17.3.2). Catalysed by xanthine dehydrogenase/oxidase: 108773237, 108773240, 108775815, 108775817, 108779633, 108779643, 108781156, 108783504.
- AMP <=> Adenine. AMP + Diphosphate <=> Adenine + 5-Phospho-alpha-D-ribose 1-diphosphate (R00190, EC 2.4.2.7). Catalysed by adenine phosphoribosyltransferase: Aprt.
- Adenosine <=> AMP. ATP + Adenosine <=> ADP + AMP (R00185, EC 2.7.1.20). Catalysed by adenosine kinase: Adk2 (108777356).
- Adenosine <=> Adenine. Adenosine + Orthophosphate <=> Adenine + alpha-D-Ribose 1-phosphate (R01561, EC 2.4.2.1). Catalysed by purine-nucleoside phosphorylase: 108772273.
- Xanthosine 5'-phosphate => Xanthosine. Xanthosine 5'-phosphate + H2O <=> Xanthosine + Orthophosphate (R02719, EC 3.1.3.5). Catalysed by 5'-nucleotidase: Nt5b; 5'-nucleotidase: 108776638.
- Xanthosine <=> Xanthine. Xanthosine + Orthophosphate <=> Xanthine + alpha-D-Ribose 1-phosphate (R02297, EC 2.4.2.1). Catalysed by purine-nucleoside phosphorylase: 108772273.
- ADP => dADP. dADP + Thioredoxin disulfide + H2O <=> Thioredoxin + ADP (R02017, EC 1.17.4.1). Catalysed by ribonucleoside-diphosphate reductase subunit M2: RnrS (108776792).
- P1,P4-Bis(5'-adenosyl)tetraphosphate => ATP. P1,P4-Bis(5'-adenosyl)tetraphosphate + H2O <=> ATP + AMP (R00184, EC 3.6.1.17). Catalysed by bis(5'-nucleosidyl)-tetraphosphatase: Apf (108779891).
- ATP => ADP. ATP + H2O <=> ADP + Orthophosphate (R00086, EC 3.6.1.15). Catalysed by nucleoside-triphosphatase: 108772778.
- ATP => 3',5'-Cyclic AMP. ATP <=> 3',5'-Cyclic AMP + Diphosphate (R00089, EC 4.6.1.1). Catalysed by adenylate cyclase: ACXD (108780807); adenylate cyclase 2: Adcy2 (108772525); adenylate cyclase 3: Ac3 (108778972); adenylate cyclase 5: 108771395; adenylate cyclase 8: Adcy8 (108772293); adenylate cyclase 9: Ac13E (108772455).
- 3',5'-Cyclic AMP => AMP. 3',5'-Cyclic AMP + H2O <=> AMP (R00191, EC 3.1.4.17, 3.1.4.53). Catalysed by dual 3',5'-cyclic-AMP and -GMP phosphodiesterase 11: 108777435; calcium/calmodulin-dependent 3',5'-cyclic nucleotide phosphodiesterase: 108777474; high affinity cAMP-specific and IBMX-insensitive 3',5'-cyclic phosphodiesterase 8: Pde8 (108782664).
- GMP => IMP. IMP + Ammonia + NADP+ <=> GMP + NADPH + H+ (R01134, EC 1.7.1.7). Catalysed by GMP reductase: 108783421.
- GDP => GMP. GDP + H2O <=> GMP + Orthophosphate (R00328, EC 3.6.1.6). Catalysed by ectonucleoside triphosphate diphosphohydrolase 5/6: 108771283; soluble calcium-activated nucleotidase 1: 108777819.
- GDP => dGDP. dGDP + Thioredoxin disulfide + H2O <=> GDP + Thioredoxin (R02019, EC 1.17.4.1). Catalysed by ribonucleoside-diphosphate reductase subunit M2: RnrS.
- dGTP => dGMP. dGTP + H2O <=> dGMP + Diphosphate (R01855, EC 3.6.1.-). Catalysed by XTP/dITP diphosphohydrolase: 108772872.
- dGMP <=> Deoxyguanosine. dGMP + H2O <=> Deoxyguanosine + Orthophosphate (R01968, EC 3.1.3.5, 3.1.3.89). Catalysed by 5'-nucleotidase: Nt5b; 5'-deoxynucleotidase: 108780303; 5'-nucleotidase: 108776638.
- dGMP <=> dGDP. ATP + dGMP <=> ADP + dGDP (R02090, EC 2.7.4.8). Catalysed by guanylate kinase: 108781968.
- N6-Succino-2-amino-2'-deoxyadenylate => dZMP. N6-Succino-2-amino-2'-deoxyadenylate <=> dZMP + Fumarate (R12851, EC 4.3.2.2). Catalysed by adenylosuccinate lyase: Adsl.
- dZMP => dZDP. dZMP + ATP <=> dZDP + ADP (R12852, EC 2.7.4.8). Catalysed by guanylate kinase: 108781968.
- Deoxyguanosine <=> Guanine. Deoxyguanosine + Orthophosphate <=> Guanine + 2-Deoxy-D-ribose 1-phosphate (R01969, EC 2.4.2.1). Catalysed by purine-nucleoside phosphorylase: 108772273.
- GTP => 3',5'-Cyclic GMP. GTP <=> 3',5'-Cyclic GMP + Diphosphate (R00434, EC 4.6.1.1, 4.6.1.2). Catalysed by adenylate cyclase: ACXD; guanylate cyclase, other: Gyc88E (108774031); adenylate cyclase 2: Adcy2; adenylate cyclase 3: Ac3; adenylate cyclase 5: 108771395; adenylate cyclase 8: Adcy8; adenylate cyclase 9: Ac13E; guanylate cyclase soluble subunit alpha: Gycalpha99B (108776403); guanylate cyclase soluble subunit beta: Gycbeta100B (108776398); guanylate cyclase 2F: 108772542; atrial natriuretic peptide receptor 1: 108776620, 108779618.
- 3',5'-Cyclic GMP => GMP. 3',5'-Cyclic GMP + H2O <=> GMP (R01234, EC 3.1.4.17, 3.1.4.35). Catalysed by dual 3',5'-cyclic-AMP and -GMP phosphodiesterase 11: 108777435; calcium/calmodulin-dependent 3',5'-cyclic nucleotide phosphodiesterase: 108777474; retinal rod rhodopsin-sensitive cGMP 3',5'-cyclic phosphodiesterase subunit delta: PrBP (108774128); high affinity cGMP-specific 3',5'-cyclic phosphodiesterase 9: Pde9 (108779112); cGMP-specific 3',5'-cyclic phosphodiesterase, invertebrate: Pde6 (108778824).
- GTP => P1,P4-Bis(5'-guanosyl) tetraphosphate. P1,P4-Bis(5'-guanosyl) tetraphosphate + H2O <=> GTP + GMP (R01232, EC 3.6.1.17). Catalysed by bis(5'-nucleosidyl)-tetraphosphatase: Apf.
- ITP => IMP. ITP + H2O <=> IMP + Diphosphate (R00720, EC 3.6.1.66). Catalysed by XTP/dITP diphosphohydrolase: 108772872.
- IDP => IMP. IDP + H2O <=> IMP + Orthophosphate (R00961, EC 3.6.1.6). Catalysed by ectonucleoside triphosphate diphosphohydrolase 5/6: 108771283; soluble calcium-activated nucleotidase 1: 108777819.
- ADP-ribose => D-Ribose 5-phosphate. ADP-ribose + H2O <=> AMP + D-Ribose 5-phosphate (R01054, EC 3.6.1.13). Catalysed by ADP-ribose diphosphatase: 108781448.
- alpha-D-Ribose 1-phosphate <=> D-Ribose 5-phosphate (R01057, EC 5.4.2.2, 5.4.2.7). Catalysed by phosphoglucomutase: Pgm1 (108781956); phosphoglucomutase / phosphopentomutase: Pgm2a (108774594).
- P1,P4-Bis(5'-xanthosyl) tetraphosphate => XTP. P1,P4-Bis(5'-xanthosyl) tetraphosphate + H2O <=> XTP + Xanthosine 5'-phosphate (R02805, EC 3.6.1.17). Catalysed by bis(5'-nucleosidyl)-tetraphosphatase: Apf.
- XTP => Xanthosine 5'-phosphate. XTP + H2O <=> Xanthosine 5'-phosphate + Diphosphate (R02720, EC 3.6.1.66). Catalysed by XTP/dITP diphosphohydrolase: 108772872.
- dITP => 2'-Deoxyinosine 5'-phosphate. dITP + H2O <=> 2'-Deoxyinosine 5'-phosphate + Diphosphate (R03531, EC 3.6.1.66). Catalysed by XTP/dITP diphosphohydrolase: 108772872.

This pathway is Purine metabolism - Cyphomyrmex costatus.
KEGG pathway ccoa00230
Class: Metabolism > Nucleotide metabolism

## Modules complete in this genome
- De novo purine biosynthesis, PRPP + glutamine => IMP (M00048)
- Adenine ribonucleotide biosynthesis, IMP => ADP,ATP (M00049)
- PRPP biosynthesis, ribose-5P => PRPP (M00005)
- Guanine ribonucleotide degradation, GMP => Urate (M00959)
- Adenine ribonucleotide degradation, AMP => Urate (M00958)
